Organism: Fischerella thermalis JSC-11. Proteins placed by automatic annotation (unreviewed entries).

Sub-pathway: 7,8-dihydroneopterin triphosphate from GTP
Step 1 of 1: GTP cyclohydrolase I (EC 3.5.4.16). Genes: folE (FJSC11DRAFT_2723, G6FV26)
  GTP + H2O = 7,8-dihydroneopterin 3'-triphosphate + formate + H(+) [RHEA:17473]

Pathway: 7,8-dihydroneopterin triphosphate biosynthesis (cofactor biosynthesis) in Fischerella thermalis JSC-11.
